# Cationic antimicrobial peptide (CAMP) resistance - Terrisporobacter petrolearius
KEGG pathway tpet01503
Organism: Terrisporobacter petrolearius (Prokaryotes > Bacteria > Clostridia > Terrisporobacter)
Derived from the reference map by orthology, which does not show that the pathway is active here.
Class: Human Diseases > Drug resistance: antimicrobial

Interactions and regulation (reference wiring, genes placed by orthology):
* dltC binds D-Alanine.

Genes:
* TPHSE_12210: hypothetical protein [K01448; EC 3.5.1.28]
* TPHSE_36920: hypothetical protein [K01448; EC 3.5.1.28]
* dltA (TPHSE_20780): D-alanine--poly(phosphoribitol) ligase subunit 1 [K03367; EC 6.1.1.13]
* dltD (TPHSE_20770): D-alanine transfer protein [K03740]
* dltC (TPHSE_20800): D-alanine--poly(phosphoribitol) ligase subunit 2 [K14188; EC 6.1.1.13]
* mprF (TPHSE_29200): phosphatidylglycerol lysyltransferase [K14205; EC 2.3.2.3]
* mdtB (TPHSE_38250): multidrug efflux pump [K18138]
